EMBL GEMs Chryseobacterium piperi CTM: Central Metabolism
Organism: Chryseobacterium piperi CTM
5 reactions and 8 genes.
The model file names no subsystems; reactions are grouped by the subsystem or pathway that their identifiers have in BiGG, VMH, KEGG or MetaCyc, so a group may be only a fragment of its pathway.

- FAD + Glycerol 3-phosphate -> Dihydroxyacetone phosphate + FADH2 in the cytosol. Glycerol-3-phosphate dehydrogenase (FAD) (EC 1.1.99.5), encoded by WP_034684820.1.
- H+ + NADPH + Succinic semialdehyde <-> Gamma-hydroxybutyrate + NADP+ in the cytosol. Gamma-hydroxybutyrate dehydrogenase (NADPH) (EC 1.1.1.-, 1.1.1.), encoded by WP_034685404.1.
- Myo-Inositol + NAD+ -> H+ + NADH + 2-Inosose in the cytosol. Inositol 2-dehydrogenase (EC 1.1.1.18), encoded by WP_034686244.1.
- Acetoacetate + Succinyl-CoA -> Acetoacetyl-CoA + Succinate in the cytosol. 3-oxoacid CoA-transferase (Succinyl-CoA: acetoacetate) (EC 2.8.3.5), encoded by WP_034686663.1 or WP_034686666.1 or (WP_034686663.1 and WP_034686666.1).
- Menaquinone 8 [cytosol] + Succinate [cytosol] + 2 H+ [periplasm] -> Fumarate [cytosol] + 2 H+ [cytosol] + Menaquinol 8 [cytosol]. Fumarate reductase / succinate dehydrogenase (irreversible) (periplasmic, membrane potential dissipating), encoded by WP_034681152.1 and WP_034681153.1 and WP_034681155.1.